α-linolenate biosynthesis I (plants and red algae)

Organism: Sorghum bicolor
Source: SorghumBicolorCyc table of 20230103 (computationally predicted pathway/genome database)

Steps:
1. a [glycerolipid]-linoleate + 2 reduced ferredoxin [iron-sulfur] cluster + dioxygen + 2 H+ => a [glycerolipid]-α-linolenate + 2 oxidized ferredoxin [iron-sulfur] cluster + 2 H2O (EC 1.14.19.35; RXN-9667)
   enzyme: linolenoyl-lipid 15-desaturase, encoded by Sobic.001G407600, Sobic.002G430100
2. a [glycerolipid]-linoleate + 2 ferrocytochrome b5 + dioxygen + 2 H+ => a [glycerolipid]-α-linolenate + 2 ferricytochrome b5 + 2 H2O (EC 1.14.19.25; RXN-16046)
   no enzyme is linked to this step in the database

Genes (2): Sobic.001G407600, Sobic.002G430100

Identifier: PWY-5997
Pathway class: α-Linolenate Biosynthesis
Linked pathways: a [glycerolipid]-α-linolenate -> arachidonate biosynthesis I (6-desaturase, lower eukaryotes)
Evidence in the reference record: computational

Summary (from the reference record of this pathway):
General Background α-linolenate (often refferred to as simply linolenate) is a polyunsaturated fatty acid (18:3) that is an important constituent of plant membranes. It is also known as an ω-3 fatty acid, referring to the position of the first double bond from the methyl end of the fatty acid. Seed oils are the richest sources of α-linolenate, especially those of rapeseed (canola), soybeans, walnuts, flaxseed (Linseed), perilla, chia and hemp. It is also common in the lipids that are found in thylakoid membranes in the green leaves of broadleaf plants, and in cyanobacteria and alga [PMID 4621688, 414660]. α-linolenate is an essential fatty acid for animals, and is considered an essential dietary requirement for all mammals. About This Pathway In all plant tissues, the major glycerolipids are first synthesized using only palmityl (16:0) and oleoyl (18:1) acyl groups, the products of the plastidic saturated fatty acid synthesis (see palmitate biosynthesis II (bacteria and plants), stearate biosynthesis II (plants) and oleate biosynthesis I (plants)). Subsequent desaturation of the fatty acids to the highly unsaturated forms typical of the membranes of plant cells is carried while they are already attached to lipids. Most of the oleoyl-[acp] is released from the [acp]-moiety and exported from the plastid to the endoplasmic reticulum (ER), and is converted to oleoyl-CoA in the process by the plastidic acyl-CoA synthetase. The oleoyl-CoA is incorporated into lipids, forming a 1,2-diacyl-sn-glycerol-3-phosphate, a diacylglycerol, and a phosphatidylcholine. Further desaturation of the oleoyl groups to linoleoyl groups in the ER occurrs while incorporated into lipids. The first step, which produces a lipid linoleoyl group, is catalyzed by the fatty acyl Δ15 desaturase (endoplasmic reticulum), encoded by the FAD2 gene. The second step, which produces a lipid α-linolenoyl group, is catalyzed by the FAD3-encoded fatty acyl Δ15 desaturase (endoplasmic reticulum). A smaller portion of the oleoyl-[acp] molecules can be incorporated into a 1,2-diacyl-sn-glycerol-3-phosphate and a diacylglycerol within the chloroplast. In this case, the desaturation to a lipid linoleoyl group occurs by a plastidic desaturase, which is encoded by the FAD6 gene, and further desaturation into a lipid α-linolenoyl group is catalyzed by two plastidic desaturases, encoded by the FAD7 and FAD8 genes [PMID 12232435, 11814526].
